Organism: Daucus carota
Source: MapMan bin assignment (PLAZA 5.0)

Genes assigned to this bin (1):
- DCAR_013037

MapMan bin: Chromatin organisation > nucleosome remodeling > INO80 chromatin remodeling complex > ATPase component Ino80
Identifier: 12.4.3.1
Parent bin: Chromatin organisation > nucleosome remodeling > INO80 chromatin remodeling complex
